DNA damage response > mismatch repair (MMR) > MLH1-PMS1 heterodimer > component MLH1
Davidia involucrata, MapMan bin assignment (PLAZA 5.0)

Identifier: 14.7.2.1
Parent bin: DNA damage response > mismatch repair (MMR) > MLH1-PMS1 heterodimer

Genes assigned to this bin (1):
- Dinv41762
